Rhodotorula_diobovata_UCD-FST_08-225_GCA_006352295.1-O--247.306813908528 (zoey-rw/soil_microbe_GEMs), a genome-scale metabolic model of Rhodotorula diobovata: subsystems with one or two reactions
The model file names no subsystems; reactions are grouped by the subsystem or pathway that their identifiers have in BiGG, VMH, KEGG or MetaCyc, so a group may be only a fragment of its pathway.

Furfural degradation
- furfural + H+ + NADH(2-) => furfuryl alcohol + NAD(1-) in the cytosol. furfuryl alcohol dehydrogenase (1.1.1.-), no gene assigned.
- 2,5-furandimethanol + NAD(1-) <=> H+ + 5-hydroxymethylfurfural + NADH(2-) in the cytosol. hydroxymethylfurfural reductase (1.1.1.-), no gene assigned.

rosmarinic acid biosynthesis I
- 3-(4-hydroxyphenyl)pyruvate + H+ + NADH(2-) => (R)-3-(4-hydroxyphenyl)lactate + NAD(1-) in the cytosol. (R)-3-(4-hydroxyphenyl)lactate:NAD+ 2-oxidoreductase (1.1.1.110), no gene assigned.

Phenylpropanoid biosynthesis
- feruloyl-CoA(4-) + H+ + NADPH(4-) <=> coenzyme A(4-) + coniferyl aldehyde + NADP(3-) in the cytosol. Coniferyl aldehyde:NADP+ oxidoreductase (CoA-feruloylating) (1.2.1.44), no gene assigned.
- coniferyl aldehyde + H+ + NADPH(4-) <=> coniferol + NADP(3-) in the cytosol. coniferyl alcohol:NADP+ oxidoreductase (1.1.1.194|1.1.1.195), no gene assigned.

ethylene glycol biosynthesis (engineered)
- glycolaldehyde + H+ + NADPH(4-) <=> ethylene glycol + NADP(3-) in the cytosol. ethylene glycol dehydrogenase (1.1.1.2), encoded by TNY20180.1.

mannitol degradation II
- D-mannitol + NAD(1-) <=> H+ + D-mannose + NADH(2-) in the cytosol. mannitol:NAD+ 1-oxidoreductase (1.1.1.255), no gene assigned.

L-leucine degradation III
- 3-methylbutanal + H+ + NADH(2-) <=> isoamylol + NAD(1-) in the cytosol. 3-Methylbutanol:NADP oxidoreductase(1.1.1.265), no gene assigned.

Glutathione metabolism
- isocitric acid + NADP(3-) => 2-oxoglutarate + CO2 + NADPH(4-) in the cytosol. Isocitrate:NADP+ oxidoreductase (decarboxylating) (1.1.1.42), encoded by TNY18447.1.

Toluene degradation
- benzaldehyde + H+ + NADH(2-) => benzyl alcohol + NAD(1-) in the cytosol. Benzyl alcohol:NAD+ oxidoreductase (1.1.1.90), no gene assigned.

Retinol metabolism
- beta-Carotene + dioxygen => 2 All-trans-Retinal in the cytosol. beta-carotene:oxygen 15.15'-oxidoreductase (bond-cleaving) (1.13.11.63), no gene assigned.
- H2O + NAD(1-) + All-trans-Retinal => 2 H+ + NADH(2-) + retinoate in the cytosol. retinal:NAD+ oxidoreductase (1.2.1.36), no gene assigned.

Cysteine and methionine metabolism
- L-methionine zwitterion + (6S)-5,6,7,8-tetrahydrofolate <=> 5-methyltetrahydrofolate(2-) + L-homocysteine zwitterion in the cytosol. 5-Methyltetrahydrofolate:L-homocysteine S-methyltransferase (2.1.1.13), no gene assigned.
- S-adenosyl-L-homocysteine zwitterion + H2O + H+ <=> adenosine + L-homocysteine zwitterion in the cytosol. S-Adenosyl-L-homocysteine hydrolase (3.3.1.1), encoded by TNY19626.1.

guaiacol biosynthesis
- S-adenosyl-L-methionine zwitterion + Catechol <=> S-adenosyl-L-homocysteine zwitterion + guaiacol + 2 H+ in the cytosol. S-adenosyl-L-methionine:catechol O-methyltransferase (2.1.1.6), no gene assigned.

Carbon fixation in photosynthetic organisms
- D-erythrose 4-phosphate(2-) + D-xylulose 5-phosphate <=> beta-D-fructofuranose 6-phosphate(2-) + D-glyceraldehyde 3-phosphate(2-) in the cytosol. D-Fructose 6-phosphate:D-glyceraldehyde-3-phosphate glycolaldehyde transferase (2.2.1.1), encoded by TNY21755.1.
- glycerone phosphate + D-erythrose 4-phosphate(2-) <=> sedoheptulose 1,7-bisphosphate(4-) in the cytosol. sedoheptulose 1.7-bisphosphate D-glyceraldehyde-3-phosphate-lyase (4.1.2.13), encoded by TNY18861.1.

Steroid biosynthesis
- acyl-CoA + cholesterol + 2 H+ <=> coenzyme A(4-) + cholesterol ester in the cytosol. Acyl-CoA:cholesterol O-acyltransferase (2.3.1.26), encoded by TNY20491.1.

Amino sugar and nucleotide sugar metabolism
- acetyl-CoA(4-) + D-glucosamine(1+) <=> N-acetyl-D-glucosamine + coenzyme A(4-) + H+ in the cytosol. Acetyl-CoA:D-glucosamine N-acetyltransferase (2.3.1.3), no gene assigned.

Starch and sucrose metabolism
- UDP-D-glucose(2-) => (1->3)-beta-D-glucan + H+ + UDP(3-) in the cytosol. UDPglucose:1.3-D-glucan 3-D-glucosyltransferase (2.4.1.34), encoded by TNY23372.1.
- phosphate + alpha,alpha-trehalose => alpha-D-glucose 1-phosphate(2-) + alpha-D-glucose in the cytosol. alpha.alpha-trehalose phosphorylase (2.4.1.64), no gene assigned.

N-Glycan biosynthesis
- dolichyl phosphate + GDP-alpha-D-mannose(2-) => dolichyl D-mannosyl phosphate + GDP(3-) + 2 H+ in the cytosol. GDPmannose:dolichyl-phosphate O-D-mannosyltransferase (2.4.1.83), encoded by TNY18775.1.

Nicotinate and nicotinamide metabolism
- H+ + nicotinate + alpha-D-ribose 1-phosphate(2-) <=> D-ribosylnicotinate + phosphate in the cytosol. Nicotinate D-ribonucleoside:orthophosphate ribosyltransferase (2.4.2.1), encoded by TNY24448.1.
- H2O + D-ribosylnicotinate <=> H+ + nicotinate + D-ribose in the cytosol. nicotinate D-ribonucleoside ribohydrolase (3.2.2.3), encoded by TNY19575.1.

ubiquinol-6 bypass biosynthesis (eukaryotic)
- H+ + all-trans-hexaprenyl diphosphate + vanillate => 3-hexaprenyl-4-hydroxy-5-methoxybenzoate + diphosphate(3-) in the mitochondrion. (2.5.1.-), no gene assigned.

ophiobolin F biosynthesis
- geranylgeranyl diphosphate(3-) + isopentenyl diphosphate => all-trans-pentaprenyl diphosphate(3-) + diphosphate(3-) in the cytosol. geranylgeranyl-diphosphate:isopentenyl-diphosphate transtransferase (2.5.1.81), no gene assigned.

beta-Alanine metabolism
- L-alanine zwitterion + malonate semialdehyde <=> beta-alanine zwitterion + pyruvate + H+ in the cytosol. L-Alanine:3-oxopropanoate aminotransferase (EC 2.6.1.18), no gene assigned.

L-lysine degradation VI
- 2-oxoglutarate + L-lysinium <=> L-2-aminoadipate 6-semialdehyde + L-glutamate in the cytosol. L-Lysine:2-oxoglutarate 6-aminotransferase (2.6.1.36), no gene assigned.

Lysine biosynthesis
- 2-oxoadipate(2-) + L-glutamate <=> L-2-aminoadipate(1-) + 2-oxoglutarate in the cytosol. L-2-aminoadipate:2-oxoglutarate aminotransferase (2.6.1.39), encoded by TNY20554.1.

Biotin metabolism
- 8-amino-7-oxononanoic acid zwitterion + S-adenosyl-L-methionine zwitterion + H+ <=> S-adenosyl-4-methylthio-2-oxobutanoate + 7,8-diaminononanoate cation in the cytosol. S-Adenosyl-L-methionine:8-amino-7-oxononanoate aminotransferase (2.6.1.62), encoded by TNY17366.1.

Tryptophan metabolism
- 2-oxoglutarate + 3-hydroxy-L-kynurenine <=> 4-(2-amino-3-hydroxyphenyl)-2,4-dioxobutanoate + L-glutamate in the cytosol. 3-Hydroxy-L-kynurenine:2-oxoglutarate aminotransferase (2.6.1.7), encoded by TNY17133.1.
- L-kynurenine + 2-oxoglutarate => 4-(2-aminophenyl)-2,4-dioxobutanoate + L-glutamate in the cytosol. L-Kynurenine:2-oxoglutarate aminotransferase (2.6.1.7), encoded by TNY17133.1.

L-lysine degradation IX
- L-lysinium + pyruvate <=> L-2-aminoadipate 6-semialdehyde + L-alanine zwitterion in the cytosol. L-Lysine:pyruvate aminotransferase (2.6.1.71), no gene assigned.

Riboflavin metabolism
- CTP(4-) + riboflavin(1-) <=> CDP(3-) + FMN(3-) + H+ in the cytosol. CTP:riboflavin 5'-phosphotransferase (2.7.1.161), no gene assigned.

Sphingolipid metabolism
- ATP(4-) + sphinganine(1+) => ADP(3-) + H+ + sphinganine 1-phosphate in the cytosol. ATP:sphinganine 1-phosphotransferase (2.7.1.91), encoded by TNY24639.1.
- sphinganine 1-phosphate => O-phosphonatoethanaminium(1-) + hexadecanal in the cytosol. Sphinganine-1-phosphate pamlmitaldehyde-lyase (4.1.2.27), encoded by TNY22188.1.

Inositol phosphate metabolism
- CDP-diacylglycerol(2-) + myo-Inositol => CMP(2-) + H+ + 1-phosphatidyl-1D-myo-inositol(1-) in the cytosol. CDP-diacylglycerol:myo-inositol 3-phosphatidyltransferase (2.7.8.11), encoded by TNY20738.1.

Benzoate degradation
- 3-oxoadipate(2-) + succinyl-CoA <=> 3-oxoadipyl-CoA(5-) + succinate(2-) in the mitochondrion. Succinyl-CoA:3-oxoadipate CoA-transferase (2.8.3.6), no gene assigned.

2-oxobutanoate degradation II
- H2O + propionyl-CoA(4-) => coenzyme A(4-) + H+ + propionate in the cytosol. ADP-dependent short-chain-acyl-CoA hydrolase (3.1.2.18), no gene assigned.

Rapoport-Luebering glycolytic shunt
- 2,3-bisphosphonato-D-glycerate(5-) + H2O => 2-phosphonato-D-glycerate(3-) + phosphate in the cytosol. 2.3-bisphospho-D-glycerate 3-phosphohydrolase (3.1.3.80), no gene assigned.

firefly bioluminescence
- alpha-D-glucose + hydroquinone => arbutin + H2O in the cytosol. (3.2.1.21), encoded by TNY19798.1.

glutamate removal from folates
- H2O + tetrahydropteroyl di-L-glutamate => L-glutamate + (6S)-5,6,7,8-tetrahydrofolate in the cytosol. tetrahydropteroyldi-L-glutamate hydrolase (3.4.19.9), no gene assigned.

Histidine metabolism
- N-formyl-L-glutamate + H2O => formate + L-glutamate in the cytosol. N-Formyl-L-glutamate amidohydrolase (3.5.1.68), no gene assigned.

(aminomethyl)phosphonate degradation
- H2O + diphosphate(3-) => H+ + 2 phosphate in the mitochondrion. diphosphate phosphohydrolase (3.6.1.1), encoded by TNY22793.1.

Aminobenzoate degradation
- H+ + phenylglyoxylate => benzaldehyde + CO2 in the cytosol. benzoylformate carboxy-lyase (benzaldehyde-forming) (4.1.1.7), no gene assigned.

Methane metabolism
- formaldehyde + reduced glutathione => S-(hydroxymethyl)glutathione(1-) + H+ in the peroxisome. S-(hydroxymethyl)glutathione formaldehyde-lyase (glutathione-forming)(4.4.1.22), no gene assigned.

itaconate biosynthesis II
- cis-aconitate(3-) <=> trans-aconitate(3-) in the cytosol. trans-aconitate delta2-delta3-isomerase (5.3.3.7), no gene assigned.

oleate beta-oxidation (isomerase-dependent, yeast)
- (3Z)-octenoyl-CoA <=> (2E)-octenoyl-CoA in the mitochondrion. Delta3-Delta2-enoyl-CoA isomerase (5.3.3.8), encoded by TNY18321.1.
- (3Z)-octenoyl-CoA <=> (2E)-octenoyl-CoA in the peroxisome. Delta3-Delta2-enoyl-CoA isomerase (5.3.3.8), encoded by TNY18321.1.

Carotenoid biosynthesis
- lycopene => gamma-carotene in the cytosol. carotenoid beta-end group lyase (decyclizing) (5.5.1.19), encoded by TNY20971.1.
- gamma-carotene => beta-Carotene in the cytosol. carotenoid beta-end group lyase (decyclizing) (5.5.1.19), encoded by TNY20971.1.